MapMan bin: RNA processing > RNA modification > RNA 5'-end processing > RNA-dependent RNase P complex > component RPP25/POP6 or RPP20/POP7
Species: Cucumis sativus
Database: MapMan bin assignment (MapMan store resource 536)
Identifier: 16.2.1.2.6
Parent bin: RNA processing > RNA modification > RNA 5'-end processing > RNA-dependent RNase P complex

Genes assigned to this bin (2):
- csav3_3g046070
- csav3_6g042050
